Protein biosynthesis > organelle machinery > plastidial ribosome > small ribosomal subunit proteome > component psPSRP2
Lactuca sativa, MapMan bin assignment (PLAZA 5.0)

Identifier: 17.7.2.2.22
Parent bin: Protein biosynthesis > organelle machinery > plastidial ribosome > small ribosomal subunit proteome

Genes assigned to this bin (1):
- Lsat_1_v5_gn_4_46280
